putrescine biosynthesis IV

Organism: Zea mays Oh7B
Source: MaizeGDB_E2P2_Oh7B E2P2 pathway table (computationally predicted pathway/genome database)

Reactions in order:
1. L-arginine + H+ => agmatine + CO2 (EC 4.1.1.19; ARGDECARBOX-RXN; location: periplasm (sensu Gram-negative Bacteria), cytosol)
   enzyme: arginine decarboxylase, encoded by Zm00038ab066200, Zm00038ab188020, Zm00038ab366090, Zm00038ab394140, Zm00038ab411740, Zm00038ab429740
2. H2O + L-arginine => urea + L-ornithine (EC 3.5.3.1; ARGINASE-RXN)
   enzyme: arginase, encoded by Zm00038ab429130
3. L-ornithine + H+ => putrescine + CO2 (EC 4.1.1.17; ORNDECARBOX-RXN)
   enzyme: ornithine decarboxylase, encoded by Zm00038ab116300, Zm00038ab327570, Zm00038ab339340
4. agmatine + H2O => putrescine + urea (EC 3.5.3.11; AGMATIN-RXN)
   no enzyme is linked to this step in the database
   follows step 1

Genes (10): Zm00038ab066200, Zm00038ab188020, Zm00038ab366090, Zm00038ab394140, Zm00038ab411740, Zm00038ab429740, Zm00038ab429130, Zm00038ab116300, Zm00038ab327570, Zm00038ab339340

Identifier: PWY-6305
Synonyms: putrescine biosynthesis in plants; ODC and ADC putrescine biosynthesis
Pathway class: Putrescine Biosynthesis
Evidence in the reference record: computational

Summary (from the reference record of this pathway):
This pathway produces the polyamine putrescine. This metabolite like other polyamines is cationic and may be involved in interactions with proteins, DNA and RNA molecules. It particpates in the developmental and physiological functions as well as in aiding regulatory processes. In plants polyamines are also known to be stress molecules [PMID 16531054]. The biosynthesis of putrescine in plants occurs via either the ornithine decarboxylase or arginine decarboxylase route, sometimes by both, unlike putrescine biosynthesis in microbes, where either one of these routes are exclusively followed. The pathway depicted here is one where the two routes are connected in plants. In tobacco, putrescine is a precursor of nicotine which is a powerful anti-herbivore toxin. Nicotine is induced by wounding or by elicitation by methyljasmonate treatment. The enzymes of this pathway are recruited during stress and characterized by high transcript accumulation during the stress periods [PMID 15322128]. Polyamines also accumulate in plant organs as conjugates of hydrocinnamate, formed by an amide bond. The polyamines are stored in organs in any one predominant form of the conjugated putrescine [PMID 8660289].
